Pathway: Nitrogen metabolism - Spirosoma sp. KCTC 42546
KEGG pathway spik00910
Organism: Spirosoma sp. KCTC 42546 (Prokaryotes > Bacteria > Bacteroidota > Spirosoma)
The steps and any description are KEGG's general ones. This genome's genes are matched to them by orthology.
Only part of this genome's gene assignments is listed here.
Class: Metabolism > Energy metabolism

[Assimilatory nitrate reduction, nitrate => ammonia (module M00531, partly present)]
1. Nitrate => Nitrite. Nitrite + H2O + 2 Oxidized ferredoxin <=> Nitrate + 2 Reduced ferredoxin (R00791, EC 1.7.7.2). Catalysed by ferredoxin-nitrate reductase: EXU85_35205.
2. Nitrite => Ammonia. Ammonia + 3 NAD+ + 2 H2O <=> Nitrite + 3 NADH + 3 H+ (R00787, EC 1.7.1.15). Catalysed by nitrite reductase (NADH) large subunit: nirB (EXU85_35185); nitrite reductase (NADH) small subunit: nirD (EXU85_35180).

[Further reactions]
* Ammonia => L-Glutamine. ATP + L-Glutamate + Ammonia <=> ADP + Orthophosphate + L-Glutamine (R00253, EC 6.3.1.2). Catalysed by glutamine synthetase: EXU85_00195, EXU85_18475, EXU85_18480.
* L-Glutamate <=> Ammonia. L-Glutamate + NAD+ + H2O <=> 2-Oxoglutarate + Ammonia + NADH + H+ (R00243, EC 1.4.1.2). Catalysed by glutamate dehydrogenase: EXU85_00360.
* L-Glutamate <=> Ammonia. L-Glutamate + NADP+ + H2O <=> 2-Oxoglutarate + Ammonia + NADPH + H+ (R00248, EC 1.4.1.13). Catalysed by glutamate synthase (NADPH) large chain: gltB (EXU85_17105); glutamate synthase (NADPH) small chain: EXU85_17110.
* L-Glutamine => L-Glutamate. 2 L-Glutamate + NADP+ <=> L-Glutamine + 2-Oxoglutarate + NADPH + H+ (R00114, EC 1.4.1.13). Catalysed by glutamate synthase (NADPH) large chain: gltB; glutamate synthase (NADPH) small chain: EXU85_17110.
* CO2 => HCO3-. HCO3- + H+ <=> CO2 + H2O (R10092, EC 4.2.1.1). Catalysed by carbonic anhydrase: EXU85_17625.
* Nitrile => Ammonia. Nitrile + 2 H2O <=> Carboxylate + Ammonia (R00540, EC 3.5.5.1). Catalysed by nitrilase: EXU85_31990.
